A KEGG organism pathway
Organism: Anaerocolumna cellulosilytica (Prokaryotes > Bacteria > Clostridia > Anaerocolumna)
Genes are placed on KEGG's reference pathway by orthology. The organism may not use every step.

Reactions:
* Chloroacetaldehyde => Chloroacetic acid. Chloroacetaldehyde + NAD+ + H2O <=> Chloroacetic acid + NADH + H+ (R05286, EC 1.2.1.3). Catalysed by aldehyde dehydrogenase (NAD+): acsn021_37840.
* Chloroacetic acid => Glycolate. Chloroacetic acid + H2O <=> Glycolate + Hydrochloric acid (R05287, EC 3.8.1.2). Catalysed by 2-haloacid dehalogenase: acsn021_14400, acsn021_16080.
* trans-3-Chloro-2-propene-1-ol => trans-3-Chloroallyl aldehyde. trans-3-Chloro-2-propene-1-ol + NAD+ <=> trans-3-Chloroallyl aldehyde + NADH + H+ (R05233, EC 1.1.1.1). Catalysed by acetaldehyde dehydrogenase / alcohol dehydrogenase: acsn021_45140.
* trans-3-Chloroallyl aldehyde => trans-3-Chloroacrylic acid. trans-3-Chloroallyl aldehyde + H2O <=> trans-3-Chloroacrylic acid + 2 H+ (R05237, EC 1.2.1.3). Catalysed by aldehyde dehydrogenase (NAD+): acsn021_37840.
* cis-3-Chloro-2-propene-1-ol => cis-3-Chloroallyl aldehyde. cis-3-Chloro-2-propene-1-ol + NAD+ <=> cis-3-Chloroallyl aldehyde + NADH + H+ (R05234, EC 1.1.1.1). Catalysed by acetaldehyde dehydrogenase / alcohol dehydrogenase: acsn021_45140.
* cis-3-Chloroallyl aldehyde => cis-3-Chloroacrylic acid. cis-3-Chloroallyl aldehyde + H2O <=> cis-3-Chloroacrylic acid + 2 H+ (R05238, EC 1.2.1.3). Catalysed by aldehyde dehydrogenase (NAD+): acsn021_37840.
* Acetylene => Ethylene. Acetylene + Reduced ferredoxin + 2 H+ + ATP + H2O <=> Ethylene + Oxidized ferredoxin + ADP + Orthophosphate (R05496, EC 1.18.6.1). Catalysed by nitrogenase molybdenum-iron protein alpha chain: nifD (acsn021_23590); nitrogenase iron protein NifH: nifH (acsn021_23620); nitrogenase molybdenum-iron protein beta chain: nifK (acsn021_23580).

The pathway described above: Chloroalkane and chloroalkene degradation - Anaerocolumna cellulosilytica
KEGG pathway acel00625
Class: Metabolism > Xenobiotics biodegradation and metabolism
